superpathway of thiamine diphosphate biosynthesis III (eukaryotes)

Organism: Phaseolus vulgaris
Source: CommonbeanCyc enzyme list, placed on PMN pathways by enzyme name (computationally predicted pathway/genome database)

Reaction steps:
[4-amino-2-methyl-5-diphosphomethylpyrimidine biosynthesis]
1. S-adenosyl-L-methionine + 5-amino-1-(5-phospho-β-D-ribosyl)imidazole => 4-amino-2-methyl-5-(phosphooxymethyl)pyrimidine + 5'-deoxyadenosine + L-methionine + formate + carbon monoxide + 3 H+ (EC 4.1.99.17; PYRIMSYN1-RXN)
   enzyme: phosphomethylpyrimidine synthase, encoded by Phvul.006G065300
2. 4-amino-2-methyl-5-(phosphooxymethyl)pyrimidine + ATP => 4-amino-2-methyl-5-(diphosphooxymethyl)pyrimidine + ADP (EC 2.7.4.7; PYRIMSYN3-RXN)
   enzyme: phosphomethylpyrimidine kinase, encoded by Phvul.006G216300
[thiazole biosynthesis III]
3. glycine + a [protein]-L-cysteine + NAD+ => 2-carboxylate-4-methyl-5-beta-(ethyl adenosine 5-diphosphate) thiazole + nicotinamide + a [protein]-2-aminoprop-2-enoate + 3 H2O + 2 H+ (EC 2.4.2.60; RXNQT-4300)
4. 2-carboxylate-4-methyl-5-beta-(ethyl adenosine 5-diphosphate) thiazole + H2O => AMP + 4-methyl-5-(2-phosphooxyethyl)thiazole + CO2 + H+ (RXNQT-4301)
[thiamine diphosphate biosynthesis IV (eukaryotes)]
5. 4-methyl-5-(2-phosphooxyethyl)thiazole + 4-amino-2-methyl-5-(diphosphooxymethyl)pyrimidine + H+ => thiamine phosphate + diphosphate (EC 2.5.1.3; THI-P-SYN-RXN)
   enzyme: thiamine phosphate synthase, encoded by Phvul.006G216300, Phvul.009G240200, Phvul.002G097800
6. thiamine phosphate + H2O => thiamine + phosphate (EC 3.1.3.100; RXNQT-4191)
   no enzyme is linked to this step in the database
7. thiamine + ATP => H+ + thiamine diphosphate + AMP (EC 2.7.6.2; THIAMIN-PYROPHOSPHOKINASE-RXN)
   enzyme: thiamine pyrophosphokinase, encoded by Phvul.001G206100, Phvul.004G160700

Genes (6): Phvul.006G065300, Phvul.006G216300, Phvul.009G240200, Phvul.002G097800, Phvul.001G206100, Phvul.004G160700

Identifier: THISYNARA-PWY
Synonyms: vitamin B1 biosynthesis IV (eukaryotes); thiamine diphosphate biosynthesis (plants)
Pathway class: Thiamine Biosynthesis
Sub-pathways: thiamine diphosphate biosynthesis IV (eukaryotes); 4-amino-2-methyl-5-diphosphomethylpyrimidine biosynthesis
Evidence in the reference record: computational

Summary (from the reference record of this pathway):
General Background Thiamine diphosphate, also known as vitamin B1, is known to play a fundamental role in energy metabolism. It is an essential cofactor for a variety of enzymes such as transketolase, pyruvate dehydrogenase, pyruvate decarboxylase, and α-ketoglutarate dehydrogenase [PMID 15326535]. Its discovery followed from the original early research on the anti-beriberi factor found in rice bran. Beriberi, a neurological disease, was particularly prevalent in Asia, where the refining of rice resulted in the removal of the thiamine-containing husk. Thiamine is synthesized de novo by microorganisms, plants and some lower eukaryotes (e.g. Plasmodium), but not by higher eukaryotes, which must obtain it through their diet. About This Pathway The thiamine biosynthesis pathway illustrated here has been most extensively studied in the yeast Saccharomyces cerevisiae and the plant Arabidopsis thaliana col. Thiamine phosphate is formed by the coupling of two moieties, the pyrimidine 4-amino-2-methyl-5-(diphosphomethyl)pyrimidine and the thiazole 4-methyl-5-(2-phosphooxyethyl)thiazole, which are produced by two different pathways. In eukaryotes thiamine phosphate is first dephosphorylated intothiamine, which is diphosphorylated to thiamine diphosphate, the activive form of thiamine. The occurrence of thiamine triphosphate in plants has also been demonstrated; however the physiological function of that compound remains to be shown [PMID 12943234]. While many of the enzymes involved in eukaryotic thiamine biosynthesis have been identified, most of the enzymes have not been extensively characterized at a biochemical level. Moreover, several steps in the pathway require further clarification. For example, the source of the sulfur in thiazole has not been identified, and the gene encoding the putative TMP phosphatase has not been discovered. The subcellular compartmentalization of thiamine biosynthesis is also a subject of on-going investigation. The Arabidopsis proteins TH1, ThiC, and TH1 all localize to the chloroplasts [PMID 18048325, 18332905, 17174261, 11575719], but THI1 can also localize to the mitochondria [PMID 11575719]. The downstream TPK1 and TPK2 enzymes are both cytosolic in Arabidopsis [PMID 17611796], suggesting that intermediates in the vitamin B1 biosynthesis pathway may need to be transported out of organelles for thiamine diphosphate synthesis to be completed. In addition, because TPP is used as a cofactor for enzymes present in different organelles, TPP transporters likely exist as well [PMID 17611796].
